Arginine and proline metabolism - Burkholderia latens
KEGG pathway blat00330
Organism: Burkholderia latens (Prokaryotes > Bacteria > Betaproteobacteria > Burkholderia)
Projected from a reference pathway through KEGG orthologs, so not all of it need apply to this organism.
Class: Metabolism > Amino acid metabolism

Arginine succinyltransferase pathway, arginine => glutamate (module M00879, complete in this genome)
Step 1: L-Arginine => N2-Succinyl-L-arginine. Succinyl-CoA + L-Arginine <=> CoA + N2-Succinyl-L-arginine (R00832, EC 2.3.1.109). Catalysed by arginine N-succinyltransferase: WK25_05630, WK25_05635.
Step 2: N2-Succinyl-L-arginine => N2-Succinyl-L-ornithine. N2-Succinyl-L-arginine + 2 H2O <=> N2-Succinyl-L-ornithine + CO2 + 2 Ammonia (R04189, EC 3.5.3.23). Catalysed by succinylarginine dihydrolase: WK25_05645.
Step 3: N2-Succinyl-L-ornithine => N-Succinyl-L-glutamate 5-semialdehyde. N2-Succinyl-L-ornithine + 2-Oxoglutarate <=> N-Succinyl-L-glutamate 5-semialdehyde + L-Glutamate (R04217, EC 2.6.1.81). Catalysed by succinylornithine aminotransferase: WK25_05625.
Step 4: N-Succinyl-L-glutamate 5-semialdehyde => N-Succinyl-L-glutamate. N-Succinyl-L-glutamate 5-semialdehyde + NAD+ + H2O <=> N-Succinyl-L-glutamate + NADH + H+ (R05049, EC 1.2.1.71). Catalysed by succinylglutamic semialdehyde dehydrogenase: astD (WK25_05640).
Step 5: N-Succinyl-L-glutamate => L-Glutamate. N-Succinyl-L-glutamate + H2O <=> L-Glutamate + Succinate (R00411, EC 3.5.1.96). Catalysed by succinylglutamate desuccinylase: WK25_05650.

Proline biosynthesis, glutamate => proline (module M00015, complete in this genome)
Step 1: L-Glutamate => L-Glutamyl 5-phosphate. ATP + L-Glutamate <=> ADP + L-Glutamyl 5-phosphate (R00239, EC 2.7.2.11). Catalysed by glutamate 5-kinase: WK25_02825.
Step 2: L-Glutamyl 5-phosphate => L-Glutamate 5-semialdehyde. L-Glutamate 5-semialdehyde + Orthophosphate + NADP+ <=> L-Glutamyl 5-phosphate + NADPH + H+ (R03313, EC 1.2.1.41). Catalysed by glutamate-5-semialdehyde dehydrogenase: WK25_03150.
Step 3: L-Glutamate 5-semialdehyde <=> (S)-1-Pyrroline-5-carboxylate. L-Glutamate 5-semialdehyde <=> (S)-1-Pyrroline-5-carboxylate + H2O (R03314). Non-enzymatic.
Step 4: (S)-1-Pyrroline-5-carboxylate <=> L-Proline. L-Proline + NADP+ <=> (S)-1-Pyrroline-5-carboxylate + NADPH + H+ (R01251, EC 1.5.1.2). Catalysed by pyrroline-5-carboxylate reductase: WK25_03485.

Proline degradation, proline => glutamate (module M00970, complete in this genome)
Step 1: L-Proline => (S)-1-Pyrroline-5-carboxylate. L-Proline + Quinone <=> (S)-1-Pyrroline-5-carboxylate + Hydroquinone (R01253, EC 1.5.5.2). Catalysed by RHH-type transcriptional regulator, proline utilization regulon repressor / proline dehydrogenase / delta 1-pyrroline-5-carboxylate dehydrogenase: putA (WK25_02135).
Step 2: (S)-1-Pyrroline-5-carboxylate <=> L-Glutamate 5-semialdehyde. L-Glutamate 5-semialdehyde <=> (S)-1-Pyrroline-5-carboxylate + H2O (R03314). Non-enzymatic.
Step 3: L-Glutamate 5-semialdehyde => L-Glutamate. L-Glutamate 5-semialdehyde + NADP+ + H2O <=> L-Glutamate + NADPH + H+ (R13148, EC 1.2.1.88). Catalysed by RHH-type transcriptional regulator, proline utilization regulon repressor / proline dehydrogenase / delta 1-pyrroline-5-carboxylate dehydrogenase: putA.

Polyamine biosynthesis, arginine => agmatine => putrescine => spermidine (module M00133, partly present)
Step 1: L-Arginine => Agmatine. L-Arginine <=> Agmatine + CO2 (R00566, EC 4.1.1.19). Catalysed by arginine decarboxylase: WK25_11795, WK25_26820.
Step 2: Agmatine => Putrescine. Reaction R01157. No gene is listed for this step.
Step 3: New starting compound: S-Adenosyl-L-methionine => S-Adenosylmethioninamine. S-Adenosyl-L-methionine + H+ <=> S-Adenosylmethioninamine + CO2 (R00178, EC 4.1.1.50). Catalysed by S-adenosylmethionine decarboxylase: WK25_26720.
Step 4: S-Adenosylmethioninamine + Putrescine => Spermidine. S-Adenosylmethioninamine + Putrescine <=> 5'-Methylthioadenosine + Spermidine (R01920, EC 2.5.1.16). Catalysed by spermidine synthase: WK25_03075, WK25_16150, WK25_26740.

GABA biosynthesis, prokaryotes, putrescine => GABA (module M00136, partly present)
Step 1: Putrescine => gamma-L-Glutamylputrescine. Reaction R07414. No gene is listed for this step.
Step 2: gamma-L-Glutamylputrescine => gamma-Glutamyl-gamma-aminobutyraldehyde. gamma-L-Glutamylputrescine + H2O + Oxygen <=> gamma-Glutamyl-gamma-aminobutyraldehyde + Ammonia + Hydrogen peroxide (R07415, EC 1.4.3.-). Catalysed by gamma-glutamylputrescine oxidase: WK25_03190, WK25_14530, WK25_26775, WK25_28180.
Step 3: gamma-Glutamyl-gamma-aminobutyraldehyde => 4-(L-gamma-Glutamylamino)butanoate. gamma-Glutamyl-gamma-aminobutyraldehyde + NAD+ + H2O <=> 4-(L-gamma-Glutamylamino)butanoate + NADH + H+ (R07417, EC 1.2.1.99). Catalysed by 4-(gamma-glutamylamino)butanal dehydrogenase: WK25_14475. Alternatively: gamma-Glutamyl-gamma-aminobutyraldehyde + NADP+ + H2O <=> 4-(L-gamma-Glutamylamino)butanoate + NADPH + H+ (R07418, EC 1.2.1.99). Catalysed by 4-(gamma-glutamylamino)butanal dehydrogenase: WK25_14475.
Step 4: 4-(L-gamma-Glutamylamino)butanoate => 4-Aminobutanoate. Reaction R07419. No gene is listed for this step.

Further reactions
- N4-Acetylaminobutanal => 4-Acetamidobutanoate. N4-Acetylaminobutanal + NAD+ + H2O <=> 4-Acetamidobutanoate + NADH + H+ (R05050, EC 1.2.1.3). Catalysed by aldehyde dehydrogenase (NAD+): WK25_08550, WK25_11715, WK25_18125, WK25_19265, WK25_22595.
- (S)-1-Pyrroline-5-carboxylate <=> L-Proline. L-Proline + NAD+ <=> (S)-1-Pyrroline-5-carboxylate + NADH + H+ (R01248, EC 1.5.1.2). Catalysed by pyrroline-5-carboxylate reductase: WK25_03485.
- 4-Guanidinobutanamide => 4-Guanidinobutanoate. 4-Guanidinobutanamide + H2O <=> 4-Guanidinobutanoate + Ammonia (R03180, EC 3.5.1.4). Catalysed by amidase: WK25_01355, WK25_18215, WK25_20730, WK25_25750.
- 4-Guanidinobutanoate <=> 4-Aminobutanoate. 4-Guanidinobutanoate + H2O <=> 4-Aminobutanoate + Urea (R01990, EC 3.5.3.7). Catalysed by guanidinobutyrase: WK25_20235, WK25_28240.
- 4-Aminobutyraldehyde => 4-Aminobutanoate. 4-Aminobutyraldehyde + NADP+ + H2O <=> 4-Aminobutanoate + NADPH + H+ (R01986, EC 1.2.1.3). Catalysed by aldehyde dehydrogenase (NAD+): WK25_08550, WK25_11715, WK25_18125, WK25_19265, WK25_22595.
- 4-Aminobutyraldehyde => 4-Aminobutanoate. 4-Aminobutyraldehyde + NAD+ + H2O <=> 4-Aminobutanoate + NADH + H+ (R02549, EC 1.2.1.3). Catalysed by aldehyde dehydrogenase (NAD+): WK25_08550, WK25_11715, WK25_18125, WK25_19265, WK25_22595.
- Putrescine => N-Acetylputrescine. Acetyl-CoA + Putrescine <=> CoA + N-Acetylputrescine (R01154, EC 2.3.1.57). Catalysed by diamine N-acetyltransferase: WK25_15415.
- Putrescine => 4-Aminobutyraldehyde. Putrescine + Pyruvate <=> 4-Aminobutyraldehyde + L-Alanine (R08714, EC 2.6.1.113). Catalysed by putrescine---pyruvate transaminase: WK25_10510, WK25_14495, WK25_26165.
- Creatinine => N-Methylhydantoin. Creatinine + H2O <=> N-Methylhydantoin + Ammonia (R02922, EC 3.5.4.21). Catalysed by cytosine/creatinine deaminase: WK25_24045.
- L-Glutamate 5-semialdehyde => L-Glutamate. L-Glutamate 5-semialdehyde + NAD+ + H2O <=> L-Glutamate + NADH + H+ (R00245, EC 1.2.1.88). Catalysed by RHH-type transcriptional regulator, proline utilization regulon repressor / proline dehydrogenase / delta 1-pyrroline-5-carboxylate dehydrogenase: putA.
- (S)-1-Pyrroline-5-carboxylate => L-Glutamate. (S)-1-Pyrroline-5-carboxylate + NAD+ + 2 H2O <=> L-Glutamate + NADH + H+ (R00707, EC 1.2.1.88). Catalysed by RHH-type transcriptional regulator, proline utilization regulon repressor / proline dehydrogenase / delta 1-pyrroline-5-carboxylate dehydrogenase: putA.
- L-1-Pyrroline-3-hydroxy-5-carboxylate => Hydroxyproline. Hydroxyproline + NAD+ <=> L-1-Pyrroline-3-hydroxy-5-carboxylate + NADH + H+ (R03291, EC 1.5.1.2). Catalysed by pyrroline-5-carboxylate reductase: WK25_03485.
- L-1-Pyrroline-3-hydroxy-5-carboxylate => Hydroxyproline. Hydroxyproline + NADP+ <=> L-1-Pyrroline-3-hydroxy-5-carboxylate + NADPH + H+ (R03293, EC 1.5.1.2). Catalysed by pyrroline-5-carboxylate reductase: WK25_03485.
- L-4-Hydroxyglutamate semialdehyde => L-erythro-4-Hydroxyglutamate. L-erythro-4-Hydroxyglutamate + NADH + H+ <=> L-4-Hydroxyglutamate semialdehyde + NAD+ + H2O (R05051, EC 1.2.1.88). Catalysed by RHH-type transcriptional regulator, proline utilization regulon repressor / proline dehydrogenase / delta 1-pyrroline-5-carboxylate dehydrogenase: putA.
- L-erythro-4-Hydroxyglutamate => (4R)-4-Hydroxy-2-oxoglutarate. D-Aspartate + (4R)-4-Hydroxy-2-oxoglutarate <=> Oxaloacetate + L-erythro-4-Hydroxyglutamate (R05053, EC 2.6.1.21). Catalysed by D-alanine transaminase: WK25_13970.
- L-1-Pyrroline-3-hydroxy-5-carboxylate => L-erythro-4-Hydroxyglutamate. L-1-Pyrroline-3-hydroxy-5-carboxylate + NAD+ + 2 H2O <=> L-erythro-4-Hydroxyglutamate + NADH + H+ (R04444, EC 1.2.1.88). Catalysed by RHH-type transcriptional regulator, proline utilization regulon repressor / proline dehydrogenase / delta 1-pyrroline-5-carboxylate dehydrogenase: putA.
- L-1-Pyrroline-3-hydroxy-5-carboxylate => L-erythro-4-Hydroxyglutamate. L-1-Pyrroline-3-hydroxy-5-carboxylate + NADP+ + 2 H2O <=> L-erythro-4-Hydroxyglutamate + NADPH + H+ (R04445, EC 1.2.1.88). Catalysed by RHH-type transcriptional regulator, proline utilization regulon repressor / proline dehydrogenase / delta 1-pyrroline-5-carboxylate dehydrogenase: putA.
- L-Proline <=> D-Proline (R01255, EC 5.1.1.4). Catalysed by proline racemase: WK25_24140.
- 1-Pyrroline-2-carboxylate => L-Proline. L-Proline + NAD+ <=> 1-Pyrroline-2-carboxylate + NADH + H+ (R01246, EC 1.5.1.1). Catalysed by 1-piperideine-2-carboxylate/1-pyrroline-2-carboxylate reductase [NAD(P)H]: WK25_24125.
- 1-Pyrroline-2-carboxylate => L-Proline. L-Proline + NADP+ <=> 1-Pyrroline-2-carboxylate + NADPH + H+ (R01249, EC 1.5.1.1). Catalysed by 1-piperideine-2-carboxylate/1-pyrroline-2-carboxylate reductase [NAD(P)H]: WK25_24125.
- Peptide => L-Proline. Peptide + H2O <=> L-Proline + Peptide (R00135, EC 3.4.11.5). Catalysed by proline iminopeptidase: WK25_18590, WK25_23125.

Modules complete in this genome
- Proline biosynthesis, glutamate => proline (M00015)
- Arginine succinyltransferase pathway, arginine => glutamate (M00879)
- Proline degradation, proline => glutamate (M00970)
